# Cell cycle organisation > mitosis and meiosis > chromatin condensation > condensin I complex > component CAP-G

Organism: Oryza alta
Source: MapMan bin assignment (PLAZA 5.0)

Genes assigned to this bin (3):
- GWHGAZTO086689
- GWHGAZTO086690
- GWHGAZTO037876

Identifier: 13.3.1.2.2
Parent bin: Cell cycle organisation > mitosis and meiosis > chromatin condensation > condensin I complex
